One subsystem of EMBL GEMs Salegentibacter holothuriorum DSM 23405, a genome-scale metabolic model of Salegentibacter holothuriorum DSM 23405: 8 reactions and 11 genes.
The model file names no subsystems; reactions are grouped by the subsystem or pathway that their identifiers have in BiGG, VMH, KEGG or MetaCyc, so a group may be only a fragment of its pathway.

1. D-serine dehydrogenase
   NADP+ + D-Serine ⇌ 2-Aminomalonate semialdehyde + H+ + NADPH  (cytosol)
   Genes: WP_079720115.1

2. L-serine dehydrogenase, EC 1.1.1.276
   NADP+ + L-Serine ⇌ 2-Aminomalonate semialdehyde + H+ + NADPH  (cytosol)
   Genes: WP_079718989.1 or WP_079720115.1

3. Glycine hydroxymethyltransferase, reversible, EC 2.1.2.1
   L-Serine + 5,6,7,8-Tetrahydrofolate ⇌ Glycine + H2O + 5,10-Methylenetetrahydrofolate  (cytosol)
   Genes: WP_079721339.1

4. Glycine C-acetyltransferase, EC 2.3.1.37
   Acetyl-CoA + Glycine ⇌ L-2-Amino-3-oxobutanoate + CoA  (cytosol)
   Genes: WP_079718924.1 or WP_079720145.1 or WP_079720727.1

5. Glycerate kinase, EC 2.7.1.31
   ATP + (R)-Glycerate → D-Glycerate 2-phosphate + ADP + H+  (cytosol)

6. Phosphoglycerate dehydrogenase, EC 1.1.1.95
   3-Phospho-D-glycerate + NAD+ → 3-Phosphohydroxypyruvate + H+ + NADH  (cytosol)
   Genes: WP_079719559.1 or WP_079719661.1 or WP_079719964.1

7. Phosphoserine transaminase, EC 2.6.1.52
   3-Phosphohydroxypyruvate + L-Glutamate → 2-Oxoglutarate + O-Phospho-L-serine  (cytosol)
   Genes: WP_079719128.1

8. L-serine deaminase, EC 4.3.1.19
   L-Serine → Ammonium + Pyruvate  (cytosol)
   Genes: WP_079719433.1

Subsystem: Glycine and Serine Metabolism